# Pantothenate and CoA biosynthesis - Cucurbita maxima (winter squash)
KEGG pathway cmax00770
Organism: Cucurbita maxima (winter squash) (Eukaryotes > Plants > Eudicots > Cucumber family)
Derived from the reference map by orthology, which does not show that the pathway is active here.
Class: Metabolism > Metabolism of cofactors and vitamins

Coenzyme A biosynthesis, pantothenate => CoA (module M00120, complete in this genome)
Step 1: Pantothenate => D-4'-Phosphopantothenate. ATP + Pantothenate <=> ADP + D-4'-Phosphopantothenate (R03018, EC 2.7.1.33). Catalysed by type II pantothenate kinase: 111466465.
Step 2: D-4'-Phosphopantothenate => (R)-4'-Phosphopantothenoyl-L-cysteine. ATP + D-4'-Phosphopantothenate + L-Cysteine <=> AMP + Diphosphate + (R)-4'-Phosphopantothenoyl-L-cysteine (R04230, EC 6.3.2.51). Catalysed by phosphopantothenate---cysteine ligase (ATP): 111496541.
Step 3: (R)-4'-Phosphopantothenoyl-L-cysteine => Pantetheine 4'-phosphate. (R)-4'-Phosphopantothenoyl-L-cysteine <=> Pantetheine 4'-phosphate + CO2 (R03269, EC 4.1.1.36). Catalysed by phosphopantothenoylcysteine decarboxylase: 111465476, 111485088, 111489987, 111495645.
Step 4: Pantetheine 4'-phosphate <=> Dephospho-CoA. ATP + Pantetheine 4'-phosphate <=> Diphosphate + Dephospho-CoA (R03035, EC 2.7.7.3). Catalysed by pantetheine-phosphate adenylyltransferase: 111472344.
Step 5: Dephospho-CoA => CoA. ATP + Dephospho-CoA <=> ADP + CoA (R00130, EC 2.7.1.24). Catalysed by dephospho-CoA kinase: 111492610.

Pyrimidine degradation, uracil => beta-alanine, thymine => 3-aminoisobutanoate (module M00046, complete in this genome)
Step 1: Uracil <=> 5,6-Dihydrouracil. 5,6-Dihydrouracil + NADP+ <=> Uracil + NADPH + H+ (R00978, EC 1.3.1.2). Catalysed by dihydropyrimidine dehydrogenase (NADP+): 111489957, 111495821.
Step 2: 5,6-Dihydrouracil => 3-Ureidopropionate. 5,6-Dihydrouracil + H2O <=> 3-Ureidopropionate (R02269, EC 3.5.2.2). Catalysed by dihydropyrimidinase: 111490722.
Step 3: 3-Ureidopropionate => beta-Alanine. 3-Ureidopropionate + H2O <=> beta-Alanine + CO2 + Ammonia (R00905, EC 3.5.1.6). Catalysed by beta-ureidopropionase: 111470599, 111486031.
Step 4: New starting compound: Thymine => (R)-5,6-Dihydrothymine. (R)-5,6-Dihydrothymine + NADP+ <=> Thymine + NADPH + H+ (R01415, EC 1.3.1.2). Catalysed by dihydropyrimidine dehydrogenase (NADP+): 111489957, 111495821.
Step 5: (R)-5,6-Dihydrothymine => (R)-3-Ureidoisobutyrate. (R)-5,6-Dihydrothymine + H2O <=> (R)-3-Ureidoisobutyrate (R03055, EC 3.5.2.2). Catalysed by dihydropyrimidinase: 111490722.
Step 6: (R)-3-Ureidoisobutyrate => (R)-3-Amino-2-methylpropanoate. (R)-3-Ureidoisobutyrate + H2O <=> (R)-3-Amino-2-methylpropanoate + CO2 + Ammonia (R04666, EC 3.5.1.6). Catalysed by beta-ureidopropionase: 111470599, 111486031.

Pantothenate biosynthesis, 2-oxoisovalerate/spermine => pantothenate (module M00913, partly present)
Step 1: 3-Methyl-2-oxobutanoic acid => 2-Dehydropantoate. 5,10-Methylenetetrahydrofolate + 3-Methyl-2-oxobutanoic acid + H2O <=> Tetrahydrofolate + 2-Dehydropantoate (R01226, EC 2.1.2.11). Catalysed by 3-methyl-2-oxobutanoate hydroxymethyltransferase: 111488459.
Step 2: 2-Dehydropantoate <=> (R)-Pantoate. Reaction R02472. No gene is listed for this step.
Step 3: New starting compound: Spermine => 3-Aminopropanal. Spermine + Oxygen + H2O <=> Spermidine + 3-Aminopropanal + Hydrogen peroxide (R09076, EC 1.5.3.17). Catalysed by polyamine oxidase: 111477047, 111480387, 111482955.
Step 4: 3-Aminopropanal => beta-Alanine. 3-Aminopropanal + NAD+ + H2O <=> beta-Alanine + NADH + H+ (R00904, EC 1.2.1.3). Catalysed by aldehyde dehydrogenase (NAD+): 111477050, 111477051, 111480266, 111482755, 111490731, 111491755, 111496434, 111498024, 111499119.
Step 5: (R)-Pantoate + beta-Alanine => Pantothenate. ATP + (R)-Pantoate + beta-Alanine <=> AMP + Diphosphate + Pantothenate (R02473, EC 6.3.2.1). Catalysed by pantoate--beta-alanine ligase: 111466858, 111491569.

Further reactions
* L-Valine <=> 3-Methyl-2-oxobutanoic acid. L-Valine + 2-Oxoglutarate <=> 3-Methyl-2-oxobutanoic acid + L-Glutamate (R01214, EC 2.6.1.42). Catalysed by branched-chain amino acid aminotransferase: 111478065, 111492027, 111496411, 111496740.
* Pantetheine 4'-phosphate <=> Dephospho-CoA. Dephospho-CoA + H2O <=> Pantetheine 4'-phosphate + AMP (R03036, EC 3.6.1.9). Catalysed by ectonucleotide pyrophosphatase/phosphodiesterase family member 1/3: 111465523, 111493831.
* CoA + Apo-[acyl-carrier protein] => Acyl-carrier protein + Adenosine 3',5'-bisphosphate. CoA + Apo-[acyl-carrier protein] <=> Adenosine 3',5'-bisphosphate + Acyl-carrier protein (R01625, EC 2.7.8.-). Catalysed by 4'-phosphopantetheinyl transferase: 111467608, 111497733.
* Pyruvate => (S)-2-Acetolactate. (S)-2-Acetolactate + CO2 <=> 2 Pyruvate (R00226, EC 2.2.1.6). Catalysed by acetolactate synthase I/II/III large subunit: 111484941, 111500182; acetolactate synthase I/III small subunit: 111472463, 111485703, 111500045.
* (S)-2-Acetolactate => (R)-2,3-Dihydroxy-3-methylbutanoate. (R)-2,3-Dihydroxy-3-methylbutanoate + NADP+ <=> (S)-2-Acetolactate + NADPH + H+ (R04439, EC 1.1.1.86). Catalysed by ketol-acid reductoisomerase: 111468154, 111485974.
* (R)-2,3-Dihydroxy-3-methylbutanoate => 3-Methyl-2-oxobutanoic acid. (R)-2,3-Dihydroxy-3-methylbutanoate <=> 3-Methyl-2-oxobutanoic acid + H2O (R04441, EC 4.2.1.9). Catalysed by dihydroxy-acid dehydratase: 111473650, 111473653, 111479678.
* Pantetheine => Pantetheine 4'-phosphate. ATP + Pantetheine <=> ADP + Pantetheine 4'-phosphate (R02971, EC 2.7.1.33). Catalysed by type II pantothenate kinase: 111466465.
* N-((R)-Pantothenoyl)-L-cysteine => (R)-4'-Phosphopantothenoyl-L-cysteine. ATP + N-((R)-Pantothenoyl)-L-cysteine <=> ADP + (R)-4'-Phosphopantothenoyl-L-cysteine (R04391, EC 2.7.1.33). Catalysed by type II pantothenate kinase: 111466465.

Compounds on the reference map, across all species
CoA; Pyruvate; L-Aspartate; Adenosine 3',5'-bisphosphate; L-Cysteine; beta-Alanine; Uracil; 3-Methyl-2-oxobutanoic acid; L-Valine; Acyl-carrier protein; 5,6-Dihydrouracil; (R)-Pantoate; Spermine; Pantetheine; Pantothenate; Dephospho-CoA; 2-Dehydropantoate; (R)-4-Dehydropantoate; (R)-3,3-Dimethylmalate; Pantetheine 4'-phosphate; 3-Ureidopropionate; D-4'-Phosphopantothenate; Apo-[acyl-carrier protein]; N-((R)-Pantothenoyl)-L-cysteine; (R)-2,3-Dihydroxy-3-methylbutanoate; (R)-4'-Phosphopantothenoyl-L-cysteine; 3-Aminopropanal; Pantothenol; (S)-2-Acetolactate; (R)-4-Phosphopantoate

Modules complete in this genome
* Valine/isoleucine biosynthesis, pyruvate => valine / 2-oxobutanoate => isoleucine (M00019)
* Pyrimidine degradation, uracil => beta-alanine, thymine => 3-aminoisobutanoate (M00046)
* Coenzyme A biosynthesis, pantothenate => CoA (M00120)

Related pathways
* Glycolysis / Gluconeogenesis; Pyrimidine metabolism; Alanine, aspartate and glutamate metabolism; Cysteine and methionine metabolism; Arginine and proline metabolism; beta-Alanine metabolism; Propanoate metabolism
